Organism: Ananas comosus
Source: MapMan bin assignment (PLAZA 5.0)

TFIIa basal factor heterodimer (3):
LOC109724052, Aco008162, Aco016839

Basal factor (2):
- LOC109727394 (transcription initiation factor IIB-like)
- LOC109703632 (transcription initiation factor IIB)

TFIIe basal factor heterodimer (3):
- Aco000609
- Aco011309
- Aco029091

TFIIf basal factor heterodimer (2):
Aco015318, LOC109711033

TFIIh basal factor complex (9):
Aco008505, Aco021777, LOC109718971, Aco020456, LOC109727538, Aco021778, Aco006781, Aco006519, Aco027486

TATA box-binding protein (TBP) regulation (4):
Aco011624, Aco016428, Aco029087, LOC109718305

SNAP snRNA factor complex (3):
- LOC109712655 (snRNA-activating protein complex subunit 1)
- LOC109715758 (myb-like protein L)
- LOC109717767 (snRNA-activating protein complex subunit)

MapMan bin: RNA biosynthesis > RNA polymerase II-dependent transcription > transcription initiation
Identifier: 15.3.3
Parent bin: RNA biosynthesis > RNA polymerase II-dependent transcription
Child terms with annotated genes: RNA biosynthesis > RNA polymerase II-dependent transcription > transcription initiation > TFIIa basal transcription factor heterodimer (3); RNA biosynthesis > RNA polymerase II-dependent transcription > transcription initiation > basal transcription factor (TFIIb) (2); RNA biosynthesis > RNA polymerase II-dependent transcription > transcription initiation > TFIIe basal transcription factor heterodimer (3); RNA biosynthesis > RNA polymerase II-dependent transcription > transcription initiation > TFIIf basal transcription factor heterodimer (2); RNA biosynthesis > RNA polymerase II-dependent transcription > transcription initiation > TFIIh basal transcription factor complex (9); RNA biosynthesis > RNA polymerase II-dependent transcription > transcription initiation > TATA box-binding protein (TBP) regulation (4); RNA biosynthesis > RNA polymerase II-dependent transcription > transcription initiation > SNAP snRNA transcription factor complex (3)
